Lipoprotein biosynthesis (diacylglyceryl transfer) in Thermus parvatiensis

Class: Protein modification. Proteins placed by automatic annotation (unreviewed entries).

Member: phosphatidylglycerol--prolipoprotein diacylglyceryl transferase (EC 2.5.1.145). Genes: lgt (RLTM_03466, H7GF06), lgt (AV541_08765, A0A0X8D9N1)
  L-cysteinyl-[prolipoprotein] + a 1,2-diacyl-sn-glycero-3-phospho-(1'-sn-glycerol) = an S-1,2-diacyl-sn-glyceryl-L-cysteinyl-[prolipoprotein] + sn-glycerol 1-phosphate + H(+) [RHEA:56712]
